Inositol phosphate metabolism - Polynucleobacter asymbioticus
KEGG pathway pnu00562
Organism: Polynucleobacter asymbioticus (Prokaryotes > Bacteria > Betaproteobacteria > Polynucleobacter)
Genes are placed on KEGG's reference pathway by orthology. The organism may not use every step.
Class: Metabolism > Carbohydrate metabolism

## Reactions
- 1D-myo-Inositol 3-phosphate => myo-Inositol. 1D-myo-Inositol 3-phosphate + H2O <=> myo-Inositol + Orthophosphate (R01187, EC 3.1.3.25). Catalysed by myo-inositol-1(or 4)-monophosphatase: Pnuc_0854.
- Inositol 1-phosphate => myo-Inositol. Inositol 1-phosphate + H2O <=> myo-Inositol + Orthophosphate (R01185, EC 3.1.3.25). Catalysed by myo-inositol-1(or 4)-monophosphatase: Pnuc_0854.
- 3-Oxopropanoate => Acetyl-CoA. 3-Oxopropanoate + CoA + NAD+ <=> Acetyl-CoA + CO2 + NADH + H+ (R00705, EC 1.2.1.18, 1.2.1.27). Catalysed by malonate-semialdehyde dehydrogenase (acetylating) / methylmalonate-semialdehyde dehydrogenase: Pnuc_1035.
- 3-Oxopropanoate => Acetyl-CoA. 3-Oxopropanoate + CoA + NADP+ <=> Acetyl-CoA + CO2 + NADPH + H+ (R00706, EC 1.2.1.18). Catalysed by malonate-semialdehyde dehydrogenase (acetylating) / methylmalonate-semialdehyde dehydrogenase: Pnuc_1035.
- Glycerone phosphate => D-Glyceraldehyde 3-phosphate. D-Glyceraldehyde 3-phosphate <=> Glycerone phosphate (R01015, EC 5.3.1.1). Catalysed by triosephosphate isomerase (TIM): Pnuc_1053.
- myo-Inositol 4-phosphate => myo-Inositol. myo-Inositol 4-phosphate + H2O <=> myo-Inositol + Orthophosphate (R01186, EC 3.1.3.25). Catalysed by myo-inositol-1(or 4)-monophosphatase: Pnuc_0854.
